Pathway: Ribosome biogenesis in eukaryotes - Luteimonas fraxinea
KEGG pathway lfx03008
Organism: Luteimonas fraxinea (Prokaryotes > Bacteria > other Gammaproteobacteria > Luteimonas)
Genes are placed on KEGG's reference pathway by orthology. The organism may not use every step.
Class: Genetic Information Processing > Translation

Genes
- rnc (LU699_00670): ribonuclease III [K03685; EC 3.1.26.3]
- orn (LU699_17720): oligoribonuclease [K13288; EC 3.1.-.-]
- LU699_00280: serine protein kinase RIO [K07178; EC 2.7.11.1]
